TRNA-queuosine biosynthesis in Sediminibacillus albus

Class: tRNA modification. Proteins placed by automatic annotation (unreviewed entries).

Member: preQ1 synthase (EC 1.7.1.13). Genes: queF (SAMN05216243_1019, A0A1G8WV59)
  7-aminomethyl-7-carbaguanine + 2 NADP(+) = 7-cyano-7-carbaguanine + 2 NADPH + 3 H(+) [RHEA:13409]
Member: tRNA-guanosine(34) preQ1 transglycosylase (EC 2.4.2.29). Genes: tgt (SAMN05216243_3397, A0A1G9CJ08)
  7-aminomethyl-7-carbaguanine + guanosine(34) in tRNA = 7-aminomethyl-7-carbaguanosine(34) in tRNA + guanine [RHEA:24104]
Member: S-adenosylmethionine:tRNA ribosyltransferase-isomerase (EC 2.4.99.17). Genes: queA (SAMN05216243_3396, A0A1G9CIW3)
  7-aminomethyl-7-carbaguanosine(34) in tRNA + S-adenosyl-L-methionine = epoxyqueuosine(34) in tRNA + adenine + L-methionine + 2 H(+) [RHEA:32155]
Member: epoxyqueuosine reductase (EC 1.17.99.6). Genes: queG (SAMN05216243_3315, A0A1G9C8V0)
  epoxyqueuosine(34) in tRNA + AH2 = queuosine(34) in tRNA + A + H2O [RHEA:32159]
